Pathway: Pancreatic cancer - Rhinopithecus roxellana (golden snub-nosed monkey)
KEGG pathway rro05212
Organism: Rhinopithecus roxellana (golden snub-nosed monkey) (Eukaryotes > Animals > Mammals > Primates)
The steps and any description are KEGG's general ones. This genome's genes are matched to them by orthology.
Class: Human Diseases > Cancer: specific types

Infiltrating ductal adenocarcinoma is the most common malignancy of the pancreas. When most investigators use the term 'pancreatic cancer' they are referring to pancreatic ductal adenocarcinoma (PDA). Normal duct epithelium progresses to infiltrating cancer through a series of histologically defined precursors (PanINs). The overexpression of HER-2/neu and activating point mutations in the K-ras gene occur early, inactivation of the p16 gene at an intermediate stage, and the inactivation of p53, SMAD4, and BRCA2 occur relatively late. Activated K-ras engages multiple effector pathways. Although EGF receptors are conventionally regarded as upstream activators of RAS proteins, they can also act as RAS signal transducers via RAS-induced autocrine activation of the EGFR family ligands. Moreover, PDA shows extensive genomic instability and aneuploidy. Telomere attrition and mutations in p53 and BRCA2 are likely to contribute to these phenotypes. Inactivation of the SMAD4 tumour suppressor gene leads to loss of the inhibitory influence of the transforming growth factor-beta signalling pathway.

Interactions and regulation (reference wiring, genes placed by orthology)
* Key: -> activation, -| inhibition, => induced expression, =| repressed expression, --- binding, -+- dissociation, ..> indirect effect, -/- lost interaction, ... state change.
* KRAS -> PIK3CD group (PIK3CD, PIK3CB, PIK3CA, PIK3R3, PIK3R1, PIK3R2); BRAF/RAF1/ARAF; RALGDS/104674726 [RALGDS]
* BRAF/RAF1/ARAF -> MAP2K1 (phosphorylation)
* MAP2K1 -> MAPK1/MAPK3; MAPK9/MAPK8/MAPK10 (phosphorylation)
* RALGDS/104674726 [RALGDS] -> RALA/RALB
* RALA/RALB -> RALBP1; PLD1/PLD2
* PLD1/PLD2 -> Phosphatidate
* RALBP1 -| RAC1 group (RAC1, CDC42, RAC2, RAC3)
* Phosphatidylinositol-3,4,5-trisphosphate -> PIK3CD group; ARHGEF6; AKT1 group (AKT1, AKT2, AKT3, 115893905 [AKT])
* ARHGEF6 -> RAC1/RAC2/RAC3
* RAC1/RAC2/RAC3 -> NFKB1/RELA
* AKT1 group -> CHUK/IKBKB/IKBKG (phosphorylation)
* AKT1 group -| BAD; CASP9 (phosphorylation)
* BAD -| BCL2L1
* CHUK/IKBKB/IKBKG -> NFKB1/RELA
* TGFA -> EGFR
* EGFR --- ERBB2
* EGF -> EGFR
* the complex of ERBB2 + EGFR -> JAK1
* the complex of ERBB2 + EGFR ..> PIK3CD group
* PIK3CD group -> Phosphatidylinositol-3,4,5-trisphosphate
* AKT1 group -> BCL2L1
* AKT1 group ..> NFKB1/RELA
* AKT1 group -> MTOR (phosphorylation)
* MTOR -> RPS6KB1/RPS6KB2
* NFKB1/RELA => VEGFA
* JAK1 -> STAT3; STAT1 (phosphorylation)
* STAT1 => VEGFA
* STAT3 => VEGFA
* CDKN2A -+- CDK4/CDK6 (missing interaction)
* CDK4/CDK6 --- CCND1
* TP53 -/- CDKN1A; GADD45B/GADD45A/GADD45G; BAX; BAK1; DDB2; POLK
* the complex of CDK4/CDK6 + CCND1 phosphorylates RB1
* RB1 -+- E2F1/E2F2/E2F3
* TGFB1/TGFB2/TGFB3 -> the complex of TGFBR1 + TGFBR2
* the complex of TGFBR1 + TGFBR2 -> SMAD3 (phosphorylation)
* SMAD3 --- SMAD4
* TGFBR1 --- TGFBR2
* BRCA2 --- RAD51

Genes
* KRAS (104670041): GTPase KRas isoform X1 [K07827]
* PIK3CD (104663050): phosphatidylinositol 4,5-bisphosphate 3-kinase catalytic subunit delta isoform isoform X1 [K00922; EC 2.7.1.153]
* PIK3CB (104665061): phosphatidylinositol 4,5-bisphosphate 3-kinase catalytic subunit beta isoform isoform X1 [K00922; EC 2.7.1.153]
* PIK3CA (104670605): phosphatidylinositol 4,5-bisphosphate 3-kinase catalytic subunit alpha isoform [K00922; EC 2.7.1.153]
* PIK3R3 (104662124): phosphatidylinositol 3-kinase regulatory subunit gamma [K02649]
* PIK3R1 (104675620): phosphatidylinositol 3-kinase regulatory subunit alpha isoform X1 [K02649]
* PIK3R2 (104680672): phosphatidylinositol 3-kinase regulatory subunit beta [K02649]
* ARHGEF6 (104682443): rho guanine nucleotide exchange factor 6 isoform X1 [K05729]
* RAC1 (104665823): ras-related C3 botulinum toxin substrate 1 [K04392]
* RAC2 (104682502): ras-related C3 botulinum toxin substrate 2 [K07860]
* RAC3 (104654979): ras-related C3 botulinum toxin substrate 3 isoform X1 [K07861]
* NFKB1 (104662315): nuclear factor NF-kappa-B p105 subunit isoform X1 [K02580]
* RELA (104664815): transcription factor p65 [K04735]
* AKT1 (104673041): RAC-alpha serine/threonine-protein kinase [K04456; EC 2.7.11.1]
* AKT2 (104676121): RAC-beta serine/threonine-protein kinase isoform X1 [K04456; EC 2.7.11.1]
* AKT3 (104654186): RAC-gamma serine/threonine-protein kinase isoform X1 [K04456; EC 2.7.11.1]
* 115893905: RAC-gamma serine/threonine-protein kinase isoform X1 [K04456; EC 2.7.11.1]
* CHUK (104656469): inhibitor of nuclear factor kappa-B kinase subunit alpha isoform X1 [K04467; EC 2.7.11.10]
* IKBKB (104666046): inhibitor of nuclear factor kappa-B kinase subunit beta isoform X2 [K07209; EC 2.7.11.10]
* IKBKG (104667046): NF-kappa-B essential modulator isoform X1 [K07210]
* BAD (104673141): bcl2-associated agonist of cell death [K02158]
* BCL2L1 (104653720): bcl-2-like protein 1 isoform X1 [K04570]
* CASP9 (104677696): caspase-9 isoform X1 [K04399; EC 3.4.22.62]
* ARAF (104664593): serine/threonine-protein kinase A-Raf [K08845; EC 2.7.11.1]
* BRAF (104659700): serine/threonine-protein kinase B-raf isoform X2 [K04365; EC 2.7.11.1]
* RAF1 (104673299): RAF proto-oncogene serine/threonine-protein kinase isoform X2 [K04366; EC 2.7.11.1]
* MAP2K1 (104662575): dual specificity mitogen-activated protein kinase kinase 1 [K04368; EC 2.7.12.2]
* MAPK1 (104676897): mitogen-activated protein kinase 1 [K04371; EC 2.7.11.24]
* MAPK3 (104681150): LOW QUALITY PROTEIN: mitogen-activated protein kinase 3 [K04371; EC 2.7.11.24]
* MAPK9 (104676194): mitogen-activated protein kinase 9 isoform X1 [K04440; EC 2.7.11.24]
* MAPK8 (104678447): mitogen-activated protein kinase 8 isoform X1 [K04440; EC 2.7.11.24]
* MAPK10 (104668007): mitogen-activated protein kinase 10 isoform X1 [K04440; EC 2.7.11.24]
* RALGDS (104669737): ral guanine nucleotide dissociation stimulator isoform X2 [K08732]
* 104674726: ral guanine nucleotide dissociation stimulator [K08732]
* RALA (104663117): ras-related protein Ral-A [K07834]
* RALB (104672611): ras-related protein Ral-B [K07835]
* RALBP1 (104670235): ralA-binding protein 1 [K08773]
* CDC42 (104663221): cell division control protein 42 homolog [K04393]
* PLD1 (104666985): phospholipase D1 isoform X1 [K01115; EC 3.1.4.4]
* PLD2 (104663087): phospholipase D2 [K01115; EC 3.1.4.4]
* TGFA (104661322): protransforming growth factor alpha isoform X1 [K08774]
* EGF (104682421): pro-epidermal growth factor isoform X1 [K04357]
* EGFR (104675886): LOW QUALITY PROTEIN: epidermal growth factor receptor [K04361; EC 2.7.10.1]
* ERBB2 (104674848): receptor tyrosine-protein kinase erbB-2 [K05083; EC 2.7.10.1]
* MTOR (104654362): serine/threonine-protein kinase mTOR isoform X1 [K07203; EC 2.7.11.1]
* RPS6KB1 (104662932): ribosomal protein S6 kinase beta-1 isoform X1 [K04688; EC 2.7.11.1]
* RPS6KB2 (104664740): ribosomal protein S6 kinase beta-2 isoform X1 [K04688; EC 2.7.11.1]
* JAK1 (104668074): tyrosine-protein kinase JAK1 isoform X1 [K11217; EC 2.7.10.2]
* STAT3 (104680286): signal transducer and activator of transcription 3 isoform X3 [K04692]
* STAT1 (104675282): signal transducer and activator of transcription 1-alpha/beta [K11220]
* VEGFA (104667362): vascular endothelial growth factor A isoform X1 [K05448]
* CDKN2A (104654275): cyclin-dependent kinase inhibitor 2A isoform X1 [K06621]
* CDK4 (104682344): cyclin-dependent kinase 4 [K02089; EC 2.7.11.22]
* CDK6 (104682750): cyclin-dependent kinase 6 [K02091; EC 2.7.11.22]
* CCND1 (104677168): G1/S-specific cyclin-D1 [K04503]
* RB1 (104662760): retinoblastoma-associated protein [K06618]
* E2F1 (104660298): transcription factor E2F1 [K17454]
* E2F2 (104656129): LOW QUALITY PROTEIN: transcription factor E2F2 [K09389]
* E2F3 (104654803): transcription factor E2F3 isoform X1 [K06620]
* TP53 (104661662): cellular tumor antigen p53 [K04451]
* CDKN1A (104682880): cyclin-dependent kinase inhibitor 1 [K06625]
* GADD45B (104671382): growth arrest and DNA damage-inducible protein GADD45 beta [K04402]
* GADD45A (104657306): growth arrest and DNA damage-inducible protein GADD45 alpha [K04402]
* GADD45G (104656307): growth arrest and DNA damage-inducible protein GADD45 gamma [K04402]
* BAX (104666540): apoptosis regulator BAX isoform X1 [K02159]
* BAK1 (104658958): bcl-2 homologous antagonist/killer [K14021]
* DDB2 (104668405): DNA damage-binding protein 2 [K10140]
* POLK (104653753): DNA polymerase kappa isoform X1 [K03511; EC 2.7.7.7]
* TGFB1 (104676086): transforming growth factor beta-1 proprotein isoform X2 [K13375]
* TGFB2 (104662252): transforming growth factor beta-2 proprotein isoform X1 [K13376]
* TGFB3 (104677599): transforming growth factor beta-3 proprotein isoform X1 [K13377]
* TGFBR1 (104657765): TGF-beta receptor type-1 isoform X1 [K04674; EC 2.7.11.30]
* TGFBR2 (104655082): TGF-beta receptor type-2 isoform X1 [K04388; EC 2.7.11.30]
* SMAD3 (104662580): mothers against decapentaplegic homolog 3 isoform X2 [K23605]
* SMAD4 (104672916): mothers against decapentaplegic homolog 4 [K04501]
* BRCA2 (104665294): breast cancer type 2 susceptibility protein isoform X2 [K08775]
* RAD51 (104682060): DNA repair protein RAD51 homolog 1 isoform X1 [K04482]

Compounds on the reference map, across all species
Phosphatidate; Phosphatidylinositol-3,4,5-trisphosphate

Related pathways
* MAPK signaling pathway; ErbB signaling pathway; Cell cycle; p53 signaling pathway; PI3K-Akt signaling pathway; Apoptosis; TGF-beta signaling pathway; VEGF signaling pathway; JAK-STAT signaling pathway
